# Vitamin B6 metabolism - Microbacterium esteraromaticum
KEGG pathway mest00750
Organism: Microbacterium esteraromaticum (Prokaryotes > Bacteria > Actinomycetota > Microbacterium)
The steps and any description are KEGG's general ones. This genome's genes are matched to them by orthology.
Class: Metabolism > Metabolism of cofactors and vitamins

Reactions:
  2-Oxo-3-hydroxy-4-phosphobutanoate <=> O-Phospho-4-hydroxy-L-threonine. O-Phospho-4-hydroxy-L-threonine + 2-Oxoglutarate <=> 2-Oxo-3-hydroxy-4-phosphobutanoate + L-Glutamate (R05085, EC 2.6.1.52). Catalysed by phosphoserine aminotransferase: serC (PTQ19_11385).
  D-Ribose 5-phosphate + D-Glyceraldehyde 3-phosphate + L-Glutamine => Pyridoxal phosphate. D-Ribose 5-phosphate + D-Glyceraldehyde 3-phosphate + L-Glutamine <=> Pyridoxal phosphate + L-Glutamate + 3 H2O + Orthophosphate (R10089, EC 4.3.3.6). Catalysed by pyridoxal 5'-phosphate synthase pdxS subunit: pdxS (PTQ19_07915); pyridoxal 5'-phosphate synthase pdxT subunit: pdxT (PTQ19_07910).
  O-Phospho-4-hydroxy-L-threonine => 4-Hydroxy-L-threonine. O-Phospho-4-hydroxy-L-threonine + H2O <=> 4-Hydroxy-L-threonine + Orthophosphate (R05086, EC 4.2.3.1). Catalysed by threonine synthase: thrC (PTQ19_02550).
  Pyridoxal => Pyridoxal phosphate. ATP + Pyridoxal <=> ADP + Pyridoxal phosphate (R00174, EC 2.7.1.35). Catalysed by pyridoxine kinase: pdxY (PTQ19_07925).
  Pyridoxine => Pyridoxine phosphate. ATP + Pyridoxine <=> ADP + Pyridoxine phosphate (R01909, EC 2.7.1.35). Catalysed by pyridoxine kinase: pdxY.
  Pyridoxamine => Pyridoxamine phosphate. ATP + Pyridoxamine <=> ADP + Pyridoxamine phosphate (R02493, EC 2.7.1.35). Catalysed by pyridoxine kinase: pdxY.

Modules complete in this genome:
  Pyridoxal phosphate biosynthesis, R5P + glyceraldehyde-3P + glutamine => pyridoxal-P (M00916)
